Amino acid metabolism > degradation > lysine > piperideine-6-carboxylate dehydrogenase
Triticum dicoccoides, MapMan bin assignment (PLAZA 5.0)

Identifier: 4.2.4.2
Parent bin: Amino acid metabolism > degradation > lysine

Genes assigned to this bin (2):
- LOC119309456 (aldehyde dehydrogenase family 7 member A1-like)
- LOC119301583 (aldehyde dehydrogenase family 7 member A1-like)
